A KEGG organism pathway
Organism: Phocaeicola vulgatus (Prokaryotes > Bacteria > Bacteroidota > Phocaeicola)
The steps and any description are KEGG's general ones. This genome's genes are matched to them by orthology.

Reaction sequence 1 (genes listed for only part of it)
1) GTP => Formamidopyrimidine nucleoside triphosphate. GTP + H2O <=> Formamidopyrimidine nucleoside triphosphate (R00428, EC 3.5.4.16). Catalysed by GTP cyclohydrolase IA: BVU_0464.
2) Formamidopyrimidine nucleoside triphosphate => 2,5-Diaminopyrimidine nucleoside triphosphate. Formamidopyrimidine nucleoside triphosphate + H2O <=> 2,5-Diaminopyrimidine nucleoside triphosphate + Formate (R05046, EC 3.5.4.16). Catalysed by GTP cyclohydrolase IA: BVU_0464.
3) 2,5-Diaminopyrimidine nucleoside triphosphate <=> 2,5-Diamino-6-(5'-triphosphoryl-3',4'-trihydroxy-2'-oxopentyl)-amino-4-oxopyrimidine (R05048, EC 3.5.4.16). Catalysed by GTP cyclohydrolase IA: BVU_0464.
4) 2,5-Diamino-6-(5'-triphosphoryl-3',4'-trihydroxy-2'-oxopentyl)-amino-4-oxopyrimidine => 7,8-Dihydroneopterin 3'-triphosphate. 7,8-Dihydroneopterin 3'-triphosphate + H2O <=> 2,5-Diamino-6-(5'-triphosphoryl-3',4'-trihydroxy-2'-oxopentyl)-amino-4-oxopyrimidine (R04639, EC 3.5.4.16). Catalysed by GTP cyclohydrolase IA: BVU_0464.
5) 7,8-Dihydroneopterin 3'-triphosphate => Dihydroneopterin phosphate. Reaction R04638. No gene is listed for this step.
6) Dihydroneopterin phosphate => 7,8-Dihydroneopterin. Reaction R04621. No gene is listed for this step.
  Alternative to steps 5-6: 7,8-Dihydroneopterin 3'-triphosphate => 7,8-Dihydroneopterin. 7,8-Dihydroneopterin 3'-triphosphate + 3 H2O <=> 7,8-Dihydroneopterin + 3 Orthophosphate (R04620, EC 3.1.3.1). Catalysed by alkaline phosphatase: BVU_1493.
7) 7,8-Dihydroneopterin => 6-(Hydroxymethyl)-7,8-dihydropterin. 7,8-Dihydroneopterin <=> Glycolaldehyde + 6-(Hydroxymethyl)-7,8-dihydropterin (R03504, EC 4.1.2.25). Catalysed by 7,8-dihydroneopterin aldolase/epimerase/oxygenase: BVU_0005.
8) 6-(Hydroxymethyl)-7,8-dihydropterin => 6-Hydroxymethyl-7,8-dihydropterin diphosphate. ATP + 6-(Hydroxymethyl)-7,8-dihydropterin <=> AMP + 6-Hydroxymethyl-7,8-dihydropterin diphosphate (R03503, EC 2.7.6.3). Catalysed by 2-amino-4-hydroxy-6-hydroxymethyldihydropteridine diphosphokinase: BVU_1174, BVU_3329.
9) From the product of step 7: 6-(Hydroxymethyl)-7,8-dihydropterin => Dihydropteroate. 6-(Hydroxymethyl)-7,8-dihydropterin + 4-Aminobenzoate <=> Dihydropteroate + H2O (R03066, EC 2.5.1.15). Catalysed by dihydropteroate synthase: BVU_0517.
10) From the product of step 8: 6-Hydroxymethyl-7,8-dihydropterin diphosphate => Dihydropteroate. 6-Hydroxymethyl-7,8-dihydropterin diphosphate + 4-Aminobenzoate <=> Diphosphate + Dihydropteroate (R03067, EC 2.5.1.15). Catalysed by dihydropteroate synthase: BVU_0517.
11) Dihydropteroate => Dihydrofolate. ATP + Dihydropteroate + L-Glutamate <=> ADP + Orthophosphate + Dihydrofolate (R02237, EC 6.3.2.12, 6.3.2.17). Catalysed by dihydrofolate synthase / folylpolyglutamate synthase: BVU_2328.
12) Dihydrofolate <=> Tetrahydrofolate. Tetrahydrofolate + NAD+ <=> Dihydrofolate + NADH + H+ (R00936, EC 1.5.1.3). Catalysed by dihydrofolate reductase: BVU_1949. Alternatively: Tetrahydrofolate + NADP+ <=> Dihydrofolate + NADPH + H+ (R00939, EC 1.5.1.3). Catalysed by dihydrofolate reductase: BVU_1949.

Reaction sequence 2
1) GTP => Formamidopyrimidine nucleoside triphosphate. Reaction R00428 (BVU_0464), as in step 1 of reaction sequence 1.
2) Formamidopyrimidine nucleoside triphosphate => 2,5-Diaminopyrimidine nucleoside triphosphate. Reaction R05046 (BVU_0464), as in step 2 of reaction sequence 1.
3) 2,5-Diaminopyrimidine nucleoside triphosphate => 2,5-Diamino-6-(5'-triphosphoryl-3',4'-trihydroxy-2'-oxopentyl)-amino-4-oxopyrimidine. Reaction R05048 (BVU_0464), as in step 3 of reaction sequence 1.
4) 2,5-Diamino-6-(5'-triphosphoryl-3',4'-trihydroxy-2'-oxopentyl)-amino-4-oxopyrimidine => 7,8-Dihydroneopterin 3'-triphosphate. Reaction R04639 (BVU_0464), as in step 4 of reaction sequence 1.
5) 7,8-Dihydroneopterin 3'-triphosphate => 6-Carboxy-5,6,7,8-tetrahydropterin. 7,8-Dihydroneopterin 3'-triphosphate + H2O <=> 6-Carboxy-5,6,7,8-tetrahydropterin + Acetaldehyde + Triphosphate (R09959, EC 4.1.2.50). Catalysed by 6-pyruvoyltetrahydropterin/6-carboxytetrahydropterin synthase: BVU_2082.
6) 6-Carboxy-5,6,7,8-tetrahydropterin => 7-Carboxy-7-carbaguanine. 6-Carboxy-5,6,7,8-tetrahydropterin <=> 7-Carboxy-7-carbaguanine + Ammonia (R10002, EC 4.3.99.3). Catalysed by 7-carboxy-7-deazaguanine synthase: BVU_2083.
7) 7-Carboxy-7-carbaguanine => 7-Cyano-7-carbaguanine. 2 ATP + Ammonia + 7-Carboxy-7-carbaguanine <=> 2 AMP + 2 Diphosphate + 7-Cyano-7-carbaguanine (R09978, EC 6.3.4.20). Catalysed by 7-cyano-7-deazaguanine synthase: BVU_2246.
8) 7-Cyano-7-carbaguanine => 7-Aminomethyl-7-carbaguanine. 7-Aminomethyl-7-carbaguanine + 2 NADP+ <=> 7-Cyano-7-carbaguanine + 2 NADPH + 2 H+ (R07605, EC 1.7.1.13). Catalysed by 7-cyano-7-deazaguanine reductase: BVU_2247.

Further reactions
  GTP => 2,5-Diamino-6-(5-phospho-D-ribosylamino)pyrimidin-4(3H)-one. GTP + 4 H2O <=> Formate + 2,5-Diamino-6-(5-phospho-D-ribosylamino)pyrimidin-4(3H)-one + 2 Orthophosphate (R00425, EC 3.5.4.25). Catalysed by 3,4-dihydroxy 2-butanone 4-phosphate synthase / GTP cyclohydrolase II: BVU_0143.
  7,8-Dihydroneopterin 3'-triphosphate => 6-Pyruvoyltetrahydropterin. 7,8-Dihydroneopterin 3'-triphosphate <=> 6-Pyruvoyltetrahydropterin + Triphosphate (R04286, EC 4.2.3.12). Catalysed by 6-pyruvoyltetrahydropterin/6-carboxytetrahydropterin synthase: BVU_2082.
  7,8-Dihydroneopterin => 7,8-Dihydroxanthopterin. 7,8-Dihydroneopterin + Oxygen <=> 7,8-Dihydroxanthopterin + Formate + Glycolaldehyde (R11037, EC 1.13.11.81). Catalysed by 7,8-dihydroneopterin aldolase/epimerase/oxygenase: BVU_0005.
  7,8-Dihydroneopterin <=> 7,8-Dihydromonapterin (R11073, EC 5.1.99.8). Catalysed by 7,8-dihydroneopterin aldolase/epimerase/oxygenase: BVU_0005.
  Dihydrofolate <=> Folate. Dihydrofolate + NAD+ <=> Folate + NADH + H+ (R02235, EC 1.5.1.3). Catalysed by dihydrofolate reductase: BVU_1949.
  Folate => Tetrahydrofolate. Tetrahydrofolate + 2 NAD+ <=> Folate + 2 NADH + 2 H+ (R00937, EC 1.5.1.3). Catalysed by dihydrofolate reductase: BVU_1949.
  Tetrahydrofolate <=> THF-L-glutamate. ATP + Tetrahydrofolate + L-Glutamate <=> ADP + Orthophosphate + THF-L-glutamate (R00942, EC 6.3.2.17). Catalysed by dihydrofolate synthase / folylpolyglutamate synthase: BVU_2328.
  Folate => Tetrahydrofolate. Tetrahydrofolate + 2 NADP+ <=> Folate + 2 NADPH + 2 H+ (R00940, EC 1.5.1.3). Catalysed by dihydrofolate reductase: BVU_1949.
  Dihydrofolate <=> Folate. Dihydrofolate + NADP+ <=> Folate + NADPH + H+ (R02236, EC 1.5.1.3). Catalysed by dihydrofolate reductase: BVU_1949.
  7,8-Dihydrobiopterin => Tetrahydrobiopterin. Tetrahydrobiopterin + NADP+ <=> 7,8-Dihydrobiopterin + NADPH + H+ (R11765, EC 1.5.1.3). Catalysed by dihydrofolate reductase: BVU_1949.
  Chorismate => 4-Amino-4-deoxychorismate. Chorismate + L-Glutamine <=> 4-Amino-4-deoxychorismate + L-Glutamate (R01716, EC 2.6.1.85). Catalysed by para-aminobenzoate synthetase component I: BVU_2233.
  4-Amino-4-deoxychorismate => 4-Aminobenzoate. 4-Amino-4-deoxychorismate <=> 4-Aminobenzoate + Pyruvate (R05553, EC 4.1.3.38). Catalysed by 4-amino-4-deoxychorismate lyase: BVU_2234.
  THF-polyglutamate <=> THF-polyglutamate. ATP + THF-polyglutamate(n) + L-Glutamate <=> ADP + Orthophosphate + THF-polyglutamate(n+1) (R04241, EC 6.3.2.17). Catalysed by dihydrofolate synthase / folylpolyglutamate synthase: BVU_2328.

Name of this pathway: Folate biosynthesis - Phocaeicola vulgatus
KEGG pathway bvu00790
Class: Metabolism > Metabolism of cofactors and vitamins

Modules complete in this genome
  Tetrahydrofolate biosynthesis, GTP => THF (M00126)
  PreQ1 biosynthesis, GTP => 7-Aminomethyl-7-deazaguanine (M00988)
